Organism: Blastomonas natatoria. Proteins placed by automatic annotation (unreviewed entries).

Member: phosphatidylglycerol--prolipoprotein diacylglyceryl transferase (EC 2.5.1.145). Genes: lgt (C7451_11134, A0A2V3UU63)
  L-cysteinyl-[prolipoprotein] + a 1,2-diacyl-sn-glycero-3-phospho-(1'-sn-glycerol) = an S-1,2-diacyl-sn-glyceryl-L-cysteinyl-[prolipoprotein] + sn-glycerol 1-phosphate + H(+) [RHEA:56712]

Pathway: lipoprotein biosynthesis (diacylglyceryl transfer) (protein modification) in Blastomonas natatoria.
